Glycolysis / Gluconeogenesis - Paralcaligenes sp. KSB-10
KEGG pathway park00010
Organism: Paralcaligenes sp. KSB-10 (Prokaryotes > Bacteria > Betaproteobacteria > Paralcaligenes)
Projected from a reference pathway through KEGG orthologs, so not all of it need apply to this organism.
Class: Metabolism > Carbohydrate metabolism

## Gluconeogenesis, oxaloacetate => fructose-6P (module M00003, complete in this genome)
(1) Oxaloacetate => Phosphoenolpyruvate. GTP + Oxaloacetate <=> GDP + Phosphoenolpyruvate + CO2 (R00431, EC 4.1.1.32). Catalysed by phosphoenolpyruvate carboxykinase (GTP): LSG25_11630. Alternatively: ITP + Oxaloacetate <=> IDP + Phosphoenolpyruvate + CO2 (R00726, EC 4.1.1.32). Catalysed by phosphoenolpyruvate carboxykinase (GTP): LSG25_11630.
(2) Phosphoenolpyruvate <=> 2-Phospho-D-glycerate. 2-Phospho-D-glycerate <=> Phosphoenolpyruvate + H2O (R00658, EC 4.2.1.11). Catalysed by enolase 1/2/3: eno (LSG25_06285).
(3) 2-Phospho-D-glycerate <=> 3-Phospho-D-glycerate (R01518, EC 5.4.2.11). Catalysed by 2,3-bisphosphoglycerate-dependent phosphoglycerate mutase: gpmA (LSG25_12425).
(4) 3-Phospho-D-glycerate <=> 3-Phospho-D-glyceroyl phosphate. ATP + 3-Phospho-D-glycerate <=> ADP + 3-Phospho-D-glyceroyl phosphate (R01512, EC 2.7.2.3). Catalysed by phosphoglycerate kinase: LSG25_10710.
(5) 3-Phospho-D-glyceroyl phosphate <=> D-Glyceraldehyde 3-phosphate. D-Glyceraldehyde 3-phosphate + Orthophosphate + NAD+ <=> 3-Phospho-D-glyceroyl phosphate + NADH + H+ (R01061, EC 1.2.1.12). Catalysed by glyceraldehyde 3-phosphate dehydrogenase (phosphorylating): gap (LSG25_10715).
(6) D-Glyceraldehyde 3-phosphate <=> Glycerone phosphate (R01015, EC 5.3.1.1). Catalysed by triosephosphate isomerase (TIM): tpiA (LSG25_09815).
(7) Glycerone phosphate + D-Glyceraldehyde 3-phosphate <=> D-Fructose 1,6-bisphosphate. D-Fructose 1,6-bisphosphate <=> Glycerone phosphate + D-Glyceraldehyde 3-phosphate (R01068, EC 4.1.2.13). Catalysed by fructose-bisphosphate aldolase, class II: fba (LSG25_10685).
(8) D-Fructose 1,6-bisphosphate => D-Fructose 6-phosphate. D-Fructose 1,6-bisphosphate + H2O <=> D-Fructose 6-phosphate + Orthophosphate (R00762, EC 3.1.3.11). Catalysed by fructose-1,6-bisphosphatase I: LSG25_00165.

## Pyruvate oxidation, pyruvate => acetyl-CoA (module M00307, complete in this genome)
(1) Pyruvate + Thiamin diphosphate => 2-(alpha-Hydroxyethyl)thiamine diphosphate. Pyruvate + Thiamin diphosphate <=> 2-(alpha-Hydroxyethyl)thiamine diphosphate + CO2 (R00014, EC 1.2.4.1). Catalysed by pyruvate dehydrogenase E1 component: mdeB (LSG25_10110), aceE (LSG25_03085).
(2) 2-(alpha-Hydroxyethyl)thiamine diphosphate + Enzyme N6-(lipoyl)lysine <=> [Dihydrolipoyllysine-residue acetyltransferase] S-acetyldihydrolipoyllysine + Thiamin diphosphate (R03270, EC 1.2.4.1). Catalysed by pyruvate dehydrogenase E1 component: mdeB, aceE.
(3) [Dihydrolipoyllysine-residue acetyltransferase] S-acetyldihydrolipoyllysine <=> Acetyl-CoA + Enzyme N6-(dihydrolipoyl)lysine. Acetyl-CoA + Enzyme N6-(dihydrolipoyl)lysine <=> CoA + [Dihydrolipoyllysine-residue acetyltransferase] S-acetyldihydrolipoyllysine (R02569, EC 2.3.1.12). Catalysed by pyruvate dehydrogenase E2 component (dihydrolipoyllysine-residue acetyltransferase): aceF (LSG25_03080).
- Alternative to steps 1-3: Pyruvate => Acetyl-CoA. Pyruvate + CoA + NAD+ <=> Acetyl-CoA + CO2 + NADH + H+ (R00209, EC 1.2.1.104). Catalysed by pyruvate dehydrogenase E1 component: mdeB, aceE; dihydrolipoyl dehydrogenase: lpdA (LSG25_09045), lpdA (LSG25_03075), LSG25_03115; pyruvate dehydrogenase E2 component (dihydrolipoyllysine-residue acetyltransferase): aceF.
(4) Enzyme N6-(dihydrolipoyl)lysine <=> Enzyme N6-(lipoyl)lysine. Enzyme N6-(dihydrolipoyl)lysine + NAD+ <=> Enzyme N6-(lipoyl)lysine + NADH + H+ (R07618, EC 1.8.1.4). Catalysed by dihydrolipoyl dehydrogenase: lpdA, LSG25_03115.

## Glycolysis (Embden-Meyerhof pathway), glucose => pyruvate (module M00001, partly present)
(1) alpha-D-Glucose => alpha-D-Glucose 6-phosphate. Reaction R01786 or R02189 or R09085. No gene is listed for this step.
(2) alpha-D-Glucose 6-phosphate <=> D-Fructose 6-phosphate (R13199, EC 5.3.1.9). Catalysed by glucose-6-phosphate isomerase: pgi (LSG25_14510), pgi (LSG25_02740).
(3) D-Fructose 6-phosphate => D-Fructose 1,6-bisphosphate. Reaction R00756 or R05805. No gene is listed for this step.
(4) D-Fructose 1,6-bisphosphate <=> Glycerone phosphate + D-Glyceraldehyde 3-phosphate. Reaction R01068 (fba), as in step 7 of module M00003.
(5) Glycerone phosphate <=> D-Glyceraldehyde 3-phosphate. Reaction R01015 (tpiA), as in step 6 of module M00003.
(6) D-Glyceraldehyde 3-phosphate <=> 3-Phospho-D-glyceroyl phosphate. Reaction R01061 (gap), as in step 5 of module M00003.
(7) 3-Phospho-D-glyceroyl phosphate <=> 3-Phospho-D-glycerate. Reaction R01512 (LSG25_10710), as in step 4 of module M00003.
(8) 3-Phospho-D-glycerate <=> 2-Phospho-D-glycerate. Reaction R01518 (gpmA), as in step 3 of module M00003.
(9) 2-Phospho-D-glycerate <=> Phosphoenolpyruvate. Reaction R00658 (eno), as in step 2 of module M00003.
(10) Phosphoenolpyruvate => Pyruvate. ATP + Pyruvate <=> ADP + Phosphoenolpyruvate (R00200, EC 2.7.1.40). Catalysed by pyruvate kinase: pyk (LSG25_15535), pyk (LSG25_00055).

## Further reactions
- alpha-D-Glucose <=> beta-D-Glucose (R01602, EC 5.1.3.3). Catalysed by aldose 1-epimerase: LSG25_00425.
- alpha-D-Glucose 6-phosphate <=> beta-D-Glucose 6-phosphate (R02739, EC 5.3.1.9). Catalysed by glucose-6-phosphate isomerase: pgi.
- alpha-D-Glucose 6-phosphate <=> beta-D-Fructose 6-phosphate (R02740, EC 5.3.1.9). Catalysed by glucose-6-phosphate isomerase: pgi.
- Pyruvate <=> Phosphoenolpyruvate. ATP + Pyruvate + H2O <=> AMP + Phosphoenolpyruvate + Orthophosphate (R00199, EC 2.7.9.2). Catalysed by pyruvate, water dikinase: ppsA (LSG25_02945).
- Acetyl-CoA => Acetate. ATP + Acetate + CoA <=> ADP + Acetyl-CoA + Orthophosphate (R00229, EC 6.2.1.13). Catalysed by acetate---CoA ligase (ADP-forming): LSG25_09435, LSG25_04870.
- Acetate => Acetyl-CoA. ATP + Acetate + CoA <=> AMP + Diphosphate + Acetyl-CoA (R00235, EC 6.2.1.1). Catalysed by acetyl-CoA synthetase: LSG25_06235, acs (LSG25_06345), LSG25_04915.
- Acetaldehyde <=> Acetate. Acetaldehyde + NAD+ + H2O <=> Acetate + NADH + H+ (R00710, EC 1.2.1.3). Catalysed by aldehyde dehydrogenase (NAD+): LSG25_10700.
- Acetaldehyde <=> Acetate. Acetaldehyde + NADP+ + H2O <=> Acetate + NADPH + H+ (R00711, EC 1.2.1.-). Catalysed by aldehyde dehydrogenase: LSG25_14930.
- Ethanol <=> Acetaldehyde. Ethanol + NAD+ <=> Acetaldehyde + NADH + H+ (R00754, EC 1.1.1.1). Catalysed by S-(hydroxymethyl)glutathione dehydrogenase / alcohol dehydrogenase: LSG25_14605.
- D-Glucose 1-phosphate <=> alpha-D-Glucose 6-phosphate (R00959, EC 5.4.2.2). Catalysed by phosphoglucomutase: pgm (LSG25_02755); phosphomannomutase / phosphoglucomutase: LSG25_19330.

## Modules complete in this genome
- Glycolysis, core module involving three-carbon compounds (M00002)
- Gluconeogenesis, oxaloacetate => fructose-6P (M00003)
- Pyruvate oxidation, pyruvate => acetyl-CoA (M00307)
